Copper metabolism
Organism: Equus caballus. WikiPathways WP5189.
This pathway was inferred from Homo sapiens pathway WP5189.gpml (WP5189_r140420) with a 100.0% conversion rate.
Classified as: Wilson disease; X-linked distal spinal muscular atrophy 3; MEDNIK syndrome; occipital horn syndrome; enterocyte; hepatocyte; copper homeostasis pathway; Menkes disease

This pathway shows copper metabolism and translocation for two cell types (enterocytes and hepatocytes), as well as associated disorders for transportation of copper to vesicles.
Copper is an essential trace element required for the functioning of metalloenzymes. Copper is ingested through diet, absorbed by enterocytes in the intestinal walls, and sent to hepatocytes via the hepatic portal system. 

This pathway model was constructed using chapter 39 of the book "Physician's Guide to the Diagnosis, Treatment, and Follow-Up of Inherited Metabolic Diseases (first edition)" by Blau (ISBN 3642403360)

Interactions (the order is not curated; it follows the arrows of the diagram):
1. Cu²⁺ leads to Cu⁺ (catalysed by Reductase)
2. Cu²⁺ -- Cu²⁺ [enterocyte] (catalysed by SLC11A2)
3. Cu⁺ -- Cu⁺ [enterocyte] (catalysed by SLC31A1 [enterocyte])
4. Cu⁺ [enterocyte] -- Cu⁺ [vesicle] (catalysed by ATP7A [enterocyte]; linked disease: X-linked distal spinal muscular atrophy, Occipital horn syndrome, Menkes disease)
5. Cu⁺ [vesicle] -- Cu⁺
6. Cu²⁺ -- Cu²⁺ [hepatocyte] (catalysed by SLC11A2 [hepatocyte])
7. Cu⁺ -- Cu⁺ [hepatocyte] (catalysed by SLC31A1 [hepatocyte])
8. Cu⁺ [hepatocyte] -- Cu⁺ [vesicle] (catalysed by ATP7B [hepatocyte]; linked disease: Wilson disease, MEDNIK syndrome)

Genes and proteins (4): ATP7A, ATP7B, SLC11A2, SLC31A1

Metabolites: Cu²⁺ (CHEBI:29036), Cu⁺ (CHEBI:49552)

Diagram labels: Bile; vesicle; Enterocyte; Hepatocyte; Blood
Notes on components:
- SLC11A2: SLC11A2 is the gene for DMT1 used in copper uptake
- Reductase: The reductase used for copper reduction prior to entering the cell via CTR1 channels for mammals are unknown (5). Two possible RHEA IDs: 22149 and 18702
- SLC31A1: obtained from SLC31A1
Literature for components:
- Reductase: PMID 35090891
References:
- Bertini I et al. (2008) Menkes disease. Cell Mol Life Sci. PMID 17989919
- Yasmeen S et al. (2014) Occipital horn syndrome and classical Menkes Syndrome caused by deep intronic mutations, leading to the activation of ATP7A pseudo-exon. Eur J Hum Genet. PMID 24002164
- Martinelli D et al. (2013) MEDNIK syndrome: a novel defect of copper metabolism treatable by zinc acetate therapy. Brain. PMID 23423674
- Kar S et al. (2022) Copper(II) import and reduction are dependent on His-Met clusters in the extracellular amino terminus of human copper transporter-1. J Biol Chem. PMID 35090891
- Członkowska A et al. (2018) Wilson disease. Nat Rev Dis Primers. PMID 30190489